Organism: Streptomyces antimycoticus. Proteins placed by automatic annotation (unreviewed entries).

Member: molybdopterin molybdotransferase (EC 2.10.1.1). Genes: SANT12839_049950 (A0A4D4KDZ2), SANT12839_057810 (A0A4D4KFI1)
  adenylyl-molybdopterin + molybdate = Mo-molybdopterin + AMP + H(+) [RHEA:35047]
Member: GTP 3',8-cyclase (EC 4.1.99.22). Genes: moaA (SANT12839_026980, A0A4D4K537)
  GTP + AH2 + S-adenosyl-L-methionine = (8S)-3',8-cyclo-7,8-dihydroguanosine 5'-triphosphate + 5'-deoxyadenosine + L-methionine + A + H(+) [RHEA:49576]
Member: cyclic pyranopterin monophosphate synthase (EC 4.6.1.17). Genes: moaC (SANT12839_057820, A0A4D4KDK9)
  (8S)-3',8-cyclo-7,8-dihydroguanosine 5'-triphosphate = cyclic pyranopterin phosphate + diphosphate [RHEA:49580]
Other members. Genes: SANT12839_057830 (A0A4D4K717)

Pathway: molybdopterin biosynthesis (cofactor biosynthesis) in Streptomyces antimycoticus.
